MapMan bin: External stimuli response > salinity > SOS (Salt Overly Sensitive) signalling pathway > pyridoxal kinase (SOS4/SNO1)
Species: Musa acuminata
Database: MapMan bin assignment (PLAZA 5.0)
Identifier: 26.6.1.3
Parent bin: External stimuli response > salinity > SOS (Salt Overly Sensitive) signalling pathway

Genes assigned to this bin (2):
- Ma01_g05760
- Ma01_g14270
